Sulfur metabolism - Nannospalax galili (Upper Galilee mountains blind mole rat)
KEGG pathway ngi00920
Organism: Nannospalax galili (Upper Galilee mountains blind mole rat) (Eukaryotes > Animals > Mammals > Rodents)
The steps and any description are KEGG's general ones. This genome's genes are matched to them by orthology.
Class: Metabolism > Energy metabolism

Reactions:
- Sulfate <=> Adenylyl sulfate. ATP + Sulfate <=> Diphosphate + Adenylyl sulfate (R00529, EC 2.7.7.4). Catalysed by 3'-phosphoadenosine 5'-phosphosulfate synthase: Papss2 (103738049), Papss1 (103744697).
- Adenylyl sulfate => 3'-Phosphoadenylyl sulfate. ATP + Adenylyl sulfate <=> ADP + 3'-Phosphoadenylyl sulfate (R00509, EC 2.7.1.25). Catalysed by 3'-phosphoadenosine 5'-phosphosulfate synthase: Papss2, Papss1.
- 3'-Phosphoadenylyl sulfate => Adenylyl sulfate. 3'-Phosphoadenylyl sulfate + H2O <=> Adenylyl sulfate + Orthophosphate (R00508, EC 3.1.3.7). Catalysed by 3'(2'), 5'-bisphosphate nucleotidase: Bpnt1 (103728812); Golgi-resident PAP phosphatase: Bpnt2 (103734175).
- Sulfite => Sulfate. Sulfite + Oxygen + H2O <=> Sulfate + Hydrogen peroxide (R00533, EC 1.8.3.1). Catalysed by sulfite oxidase: Suox (103746497).
- Hydrogen sulfide => S-Sulfanylglutathione. Hydrogen sulfide + Glutathione + Quinone <=> S-Sulfanylglutathione + Hydroquinone (R11929, EC 1.8.5.8). Catalysed by eukaryotic sulfide quinone oxidoreductase: Sqor (103747009).
- S-Sulfanylglutathione => Sulfite. S-Sulfanylglutathione + Oxygen + H2O <=> Glutathione + Sulfite (R08678, EC 1.13.11.18). Catalysed by sulfur dioxygenase: Ethe1 (103749149).
- Methanethiol => Hydrogen sulfide. Methanethiol + Oxygen + H2O <=> Hydrogen sulfide + Formaldehyde + Hydrogen peroxide (R01851, EC 1.8.3.4). Catalysed by methanethiol oxidase: Selenbp1 (103730065).
- Thiosulfate => Sulfite. Thiosulfate + Cyanide ion <=> Sulfite + Thiocyanate (R01931, EC 2.8.1.1). Catalysed by thiosulfate/3-mercaptopyruvate sulfurtransferase: Mpst (103748623), Tst (103748624).
